# Cell wall organisation > hemicellulose > arabinogalactan > modification

Organism: Chenopodium quinoa
Source: MapMan bin assignment (MapMan store resource 546)

Cell wall organisation > hemicellulose > arabinogalactan > modification > beta-1,3-galactosidase (GH43) (2):
- aur62004010-ra
- aur62040237-ra

Identifier: 21.2.5.2
Parent bin: Cell wall organisation > hemicellulose > arabinogalactan
Child terms with annotated genes: Cell wall organisation > hemicellulose > arabinogalactan > modification > beta-1,3-galactosidase (GH43) (2)
